Corynebacterium-Pseudopelargi (paromita98/RECONSTRUCTION-OF-GENOME-SCALE-METABOLIC-MODEL): 2'-deoxy-alpha-D-ribose 1-phosphate degradation
Organism: Corynebacterium pseudopelargi
3 reactions and 1 gene.

- Ribose 1-phosphate <=> ribose-5-phosphate in the cytosol. D-Ribose 1,5-phosphomutase (EC 5.4.2.2, 2.7.5.1), encoded by NZ_CP033898_1_1819959_1818619. MetaNetX MNXR106810.
- deoxyribose-1-phosphate <=> deoxyribose-5-phosphate in the cytosol. 2-Deoxy-D-ribose 1-phosphate 1,5-phosphomutase (EC 5.4.2.7, 2.7.5.6), no gene assigned. KEGG R02749; MetaNetX MNXR103116.
- Ribose 1-phosphate <=> alpha-D-Ribose 5-phosphate in the cytosol. D-Ribose 1,5-phosphomutase (EC 5.4.2.2, 2.7.5.1), encoded by NZ_CP033898_1_1819959_1818619.